# beta-Alanine metabolism - Gracilibacillus salinarum
KEGG pathway gsm00410
Organism: Gracilibacillus salinarum (Prokaryotes > Bacteria > Bacilli > Gracilibacillus)
The steps and any description are KEGG's general ones. This genome's genes are matched to them by orthology.
Class: Metabolism > Metabolism of other amino acids

[Pyrimidine degradation, uracil => beta-alanine, thymine => 3-aminoisobutanoate (module M00046, partly present)]
1. Uracil <=> 5,6-Dihydrouracil. 5,6-Dihydrouracil + NAD+ <=> Uracil + NADH + H+ (R00977, EC 1.3.1.1). Catalysed by dihydropyrimidine dehydrogenase (NAD+) subunit PreA: preA (MUN87_17455).
2. 5,6-Dihydrouracil <=> 3-Ureidopropionate. 5,6-Dihydrouracil + H2O <=> 3-Ureidopropionate (R02269, EC 3.5.2.2). Catalysed by dihydropyrimidinase: hydA (MUN87_17460).
3. 3-Ureidopropionate <=> beta-Alanine. 3-Ureidopropionate + H2O <=> beta-Alanine + CO2 + Ammonia (R00905, EC 3.5.1.6). Catalysed by beta-ureidopropionase: MUN87_17445; beta-ureidopropionase / N-carbamoyl-L-amino-acid hydrolase: MUN87_17675.
4. New starting compound: Thymine => (R)-5,6-Dihydrothymine. (R)-5,6-Dihydrothymine + NAD+ <=> Thymine + NADH + H+ (R11026, EC 1.3.1.1). Catalysed by dihydropyrimidine dehydrogenase (NAD+) subunit PreA: preA.
5. (R)-5,6-Dihydrothymine => (R)-3-Ureidoisobutyrate. (R)-5,6-Dihydrothymine + H2O <=> (R)-3-Ureidoisobutyrate (R03055, EC 3.5.2.2). Catalysed by dihydropyrimidinase: hydA.
6. (R)-3-Ureidoisobutyrate => (R)-3-Amino-2-methylpropanoate. (R)-3-Ureidoisobutyrate + H2O <=> (R)-3-Amino-2-methylpropanoate + CO2 + Ammonia (R04666, EC 3.5.1.6). Catalysed by beta-ureidopropionase: MUN87_17445; beta-ureidopropionase / N-carbamoyl-L-amino-acid hydrolase: MUN87_17675.

[Further reactions]
- 3-Oxopropanoate => Acetyl-CoA. 3-Oxopropanoate + CoA + NAD+ <=> Acetyl-CoA + CO2 + NADH + H+ (R00705, EC 1.2.1.18, 1.2.1.27). Catalysed by malonate-semialdehyde dehydrogenase (acetylating) / methylmalonate-semialdehyde dehydrogenase: MUN87_17475.
- 3-Oxopropanoate => Acetyl-CoA. 3-Oxopropanoate + CoA + NADP+ <=> Acetyl-CoA + CO2 + NADPH + H+ (R00706, EC 1.2.1.18). Catalysed by malonate-semialdehyde dehydrogenase (acetylating) / methylmalonate-semialdehyde dehydrogenase: MUN87_17475.
- beta-Alanine => Pantothenate. ATP + (R)-Pantoate + beta-Alanine <=> AMP + Diphosphate + Pantothenate (R02473, EC 6.3.2.1). Catalysed by pantoate--beta-alanine ligase: panC (MUN87_02820).
- L-Aspartate => beta-Alanine. L-Aspartate <=> beta-Alanine + CO2 (R00489, EC 4.1.1.11). Catalysed by aspartate 1-decarboxylase: MUN87_02815.
- 3-Aminopropanal => beta-Alanine. 3-Aminopropanal + NAD+ + H2O <=> beta-Alanine + NADH + H+ (R00904, EC 1.2.1.3). Catalysed by aldehyde dehydrogenase (NAD+): MUN87_08155, MUN87_00180.
- 4-Aminobutyraldehyde => 4-Aminobutanoate. 4-Aminobutyraldehyde + NAD+ + H2O <=> 4-Aminobutanoate + NADH + H+ (R02549, EC 1.2.1.3). Catalysed by aldehyde dehydrogenase (NAD+): MUN87_08155, MUN87_00180.
